# External stimuli response > gravity > sensing and signalling > transcription factor (SHR)

Organism: Actinidia chinensis
Source: MapMan bin assignment (PLAZA 5.0)

Genes assigned to this bin (2):
- Actinidia16427
- Actinidia27089

Identifier: 26.3.1.4
Parent bin: External stimuli response > gravity > sensing and signalling
